(S)-3-hydroxy-3-methylglutaryl-CoA degradation in Fusarium oxysporum f. sp. raphani 54005

Class: Metabolic intermediate metabolism. Proteins placed by automatic annotation (unreviewed entries).

Sub-pathway: acetoacetate from (S)-3-hydroxy-3-methylglutaryl-CoA
Step 1 of 1: hydroxymethylglutaryl-CoA lyase (EC 4.1.3.4). Genes: FOQG_14316 (X0BS12), FOQG_03265 (X0CNT6)
  (3S)-3-hydroxy-3-methylglutaryl-CoA = acetoacetate + acetyl-CoA [RHEA:24404]
